Organism: Oryza sativa Japonica Group
Source: MapMan bin assignment (MapMan store resource 541)

Genes assigned to this bin (1):
- LOC4331403 (COP9 signalosome complex subunit 1)

MapMan bin: Protein homeostasis > ubiquitin-proteasome system > ubiquitin-fold protein deconjugation > RUB deconjugation > COP9 signalosome complex > component CSN1
Identifier: 19.2.3.3.1.1
Parent bin: Protein homeostasis > ubiquitin-proteasome system > ubiquitin-fold protein deconjugation > RUB deconjugation > COP9 signalosome complex
